Mycolic acid biosynthesis - Cytobacillus solani
KEGG pathway csoa00074
Organism: Cytobacillus solani (Prokaryotes > Bacteria > Bacilli > Cytobacillus)
Genes are placed on KEGG's reference pathway by orthology. The organism may not use every step.
Only part of this genome's gene assignments is listed here.
Class: Metabolism > Lipid metabolism

Reactions
* Malonyl-CoA + Acyl-carrier protein => Malonyl-[acyl-carrier protein]. Malonyl-CoA + Acyl-carrier protein <=> CoA + Malonyl-[acyl-carrier protein] (R01626, EC 2.3.1.39). Catalysed by [acyl-carrier-protein] S-malonyltransferase: fabD (LIS82_11070).
* Apo-[acyl-carrier protein] => Acyl-carrier protein. CoA + Apo-[acyl-carrier protein] <=> Adenosine 3',5'-bisphosphate + Acyl-carrier protein (R01625, EC 2.7.8.7). Catalysed by holo-[acyl-carrier protein] synthase: acpS (LIS82_02755).
